One subsystem of Gut microbiome atlas model msp_0612, a genome-scale metabolic model of unclassified Oscillospiraceae (metagenomic species pangenome msp_0612): 13 reactions.
The model file names no subsystems; reactions are grouped by the subsystem or pathway that their identifiers have in BiGG, VMH, KEGG or MetaCyc, so a group may be only a fragment of its pathway.

- H2O + CELB -> 2 beta-D-Glucose in the cytosol. beta-D-Glucoside glucohydrolase (EC 3.2.1.21), no gene assigned.
- H2O + CELB -> 2 D-Glucose in the cytosol. 1,4-beta-D-Glucan glucohydrolase (EC 3.2.1.74, 3.2.1.21), no gene assigned.
- Maltose + Amylotriose <-> D-Glucose + Maltotetraose in the cytosol. Amylomaltase (maltotriose) (EC 2.4.1.25), no gene assigned.
- Maltose + Maltotetraose <-> D-Glucose + Maltopentaose in the cytosol. Amylomaltase (maltotetraose) (EC 2.4.1.25), no gene assigned.
- Maltose + Maltopentaose <-> D-Glucose + Maltohexaose in the cytosol. Amylomaltase (maltopentaose) (EC 2.4.1.25), no gene assigned.
- UDPglucuronate <-> UDPgalacturonate in the cytosol. UDPglucuronate 4-epimerase (EC 5.1.3.6), no gene assigned.
- beta-D-Glucose 1-phosphate <-> beta-D-Glucose 6-phosphate in the cytosol. beta-D-Glucose 1-phosphate 1,6-phosphomutase (EC 5.4.2.6), no gene assigned.
- Phosphate + H+ + Starch <-> Glucose-1-phosphate + Amylose in the cytosol. 1,4-alpha-D-Glucan:orthophosphate alpha-D-glucosyltransferase (EC 2.4.1.1), no gene assigned.
- ATP + Glucose-1-phosphate <-> PPi + ADPglucose in the cytosol. ATP:alpha-D-glucose-1-phosphate adenyltransferase (EC 2.7.7.27), no gene assigned.
- H2O + Cyclomaltodextrin -> Maltodextrin in the cytosol. Cyclomaltodextrin dextrin-hydrolase (decyclizing) (EC 3.2.1.54), no gene assigned.
- H2O + D-Glucoside -> D-Glucose + ROH in the cytosol. D-Glucoside glucohydrolase (EC 3.2.1.21), no gene assigned.
- Starch -> 4 D-Glucose + Maltose in the cytosol. 1,4-alpha-D-Glucan maltohydrolase (EC 3.2.1.2), no gene assigned.
- H2O + Maltose -> 2 D-Glucose in the cytosol. alpha-D-Glucoside glucohydrolase (EC 3.2.1.20), no gene assigned.

Subsystem: Starch and sucrose metabolism